Organism: Enterovirga aerilata. Proteins placed by automatic annotation (unreviewed entries).

Sub-pathway: heme A from heme O
Step 1 of 1: heme a synthase (EC 1.17.99.9). Genes: ctaA (HJG44_07600, A0A849I786)
  Fe(II)-heme o + 2 A + H2O = Fe(II)-heme a + 2 AH2 [RHEA:63388]

Pathway: heme A biosynthesis (porphyrin-containing compound metabolism) in Enterovirga aerilata.
